Organism: Sideroxydans lithotrophicus ES-1. Proteins placed by automatic annotation (unreviewed entries).

Member: fructose-bisphosphatase (EC 3.1.3.11). Genes: fbp (Slit_0025, D5CTG1)
  beta-D-fructose 1,6-bisphosphate + H2O = beta-D-fructose 6-phosphate + phosphate [RHEA:11064]
Member: pyruvate, water dikinase (EC 2.7.9.2). Genes: Slit_2479 (D5CMN2)
  pyruvate + ATP + H2O = phosphoenolpyruvate + AMP + phosphate + 2 H(+) [RHEA:11364]
Member: glucose-6-phosphate isomerase (EC 5.3.1.9). Genes: pgi (Slit_1810, D5CSV3)
  alpha-D-glucose 6-phosphate = beta-D-fructose 6-phosphate [RHEA:11816]
Member: triose-phosphate isomerase (EC 5.3.1.1). Genes: tpiA (Slit_1068, D5CQS0)
  D-glyceraldehyde 3-phosphate = dihydroxyacetone phosphate [RHEA:18585]

Pathway: gluconeogenesis (carbohydrate biosynthesis) in Sideroxydans lithotrophicus ES-1.
